Pukyongiella litopenaei SH-1
============================

Carbohydrate-active enzymes of this genome, by CAZy family (locus or protein name [GenBank protein]).
Taxonomy ID: 2605946
Lineage: cellular organisms; Bacteria; Pseudomonadati; Pseudomonadota; Alphaproteobacteria; Rhodobacterales; Paracoccaceae; Pukyongiella
Glycoside Hydrolases (GH) in 18 proteins; GlycosylTransferases (GT) in 37 proteins; Carbohydrate Esterases (CE) in 3 proteins; Carbohydrate-Binding Modules (CBM) in 3 proteins

GH3 (1): C6Y53_16340 [AVO39127.1]
GH23 (6): C6Y53_17450 [AVO39873.1]; C6Y53_12855 [AVO38488.1]; C6Y53_15115 [AVO38899.1]; C6Y53_17470 [AVO39309.1]; C6Y53_03075 [AVO36772.1]; C6Y53_16580 [AVO39168.1]
GH25 (1): C6Y53_03485 [AVO36846.1]
GH103 (3): C6Y53_05925 [AVO39669.1]; C6Y53_13405 [AVO38589.1]; C6Y53_13310 [AVO38572.1]
GH108 (3): C6Y53_13800 [AVO38661.1]; C6Y53_15835 [AVO39032.1]; C6Y53_06425 [AVO39677.1]
GH186 (1): C6Y53_13490 [AVO38604.1]
GHnc (3): C6Y53_13000 [AVO38517.1]; C6Y53_14870 [AVO38852.1]; C6Y53_14645 [AVO38812.1]
GT1 (2): C6Y53_08055 [AVO39709.1]; C6Y53_08075 [AVO37662.1]
GT2 (9): C6Y53_13495 [AVO38605.1]; C6Y53_15760 [AVO39019.1]; C6Y53_15220 [AVO38920.1]; C6Y53_09415 [AVO37899.1]; C6Y53_02425 [AVO36660.1]; C6Y53_12700 [AVO38460.1]; C6Y53_13930 [AVO38682.1]; C6Y53_06205 [AVO37341.1]; C6Y53_12700 [AVO38460.2]
GT4 (5): C6Y53_08065 [AVO37660.1]; C6Y53_04840 [AVO37097.1]; C6Y53_08060 [AVO37659.1]; C6Y53_09400 [AVO37896.1]; C6Y53_05565 [AVO37230.1]
GT11 (1): C6Y53_08755 [AVO37781.1]
GT14 (2): C6Y53_09390 [AVO37895.1]; C6Y53_08950 [AVO37815.1]
GT19 (1): C6Y53_16665 (LpxB) [AVO39184.1]
GT25 (2): C6Y53_08775 [AVO37785.1]; C6Y53_16740 [AVO39196.1]
GT28 (1): C6Y53_02745 [AVO36716.1]
GT30 (2): C6Y53_05560 [AVO37229.1]; C6Y53_06610 [AVO37415.1]
GT32 (1): C6Y53_08430 [AVO37729.1]
GT51 (3): C6Y53_14910 [AVO38860.1]; C6Y53_08365 [AVO37717.1]; C6Y53_16175 [AVO39098.1]
GT107+GT107 (1): C6Y53_16360 [AVO39131.1]
GT119 (2): C6Y53_07885 (RodA) [AVO37630.1]; C6Y53_02750 (FtsW) [AVO36717.1]
GTnc (5): C6Y53_04875 [AVO37102.1]; C6Y53_09395 [AVO39726.1]; C6Y53_12800 [AVO38477.1]; C6Y53_08425 [AVO39713.1]; C6Y53_04620 [AVO37057.1]
CE4 (1): C6Y53_13960 [AVO38688.1]
CE9 (1): C6Y53_13395 (NagA) [AVO38587.1]
CE11 (1): C6Y53_02705 [AVO36709.1]
CBM50 (2): C6Y53_00110 [AVO39555.1]; C6Y53_00765 [AVO36382.1]
CBM50+CBM50 (1): C6Y53_04750 [AVO39657.1]